Organism: Bartonella callosciuri. Proteins placed by automatic annotation (unreviewed entries).

Sub-pathway: UDP-N-acetyl-alpha-D-glucosamine from N-acetyl-alpha-D-glucosamine 1-phosphate
Step 1 of 1: UDP-N-acetylglucosamine diphosphorylase (EC 2.7.7.23); glucosamine-1-phosphate N-acetyltransferase (EC 2.3.1.157). Genes: glmU (HNQ69_000067, A0A840NSK7)
  N-acetyl-alpha-D-glucosamine 1-phosphate + UTP + H(+) = UDP-N-acetyl-alpha-D-glucosamine + diphosphate [RHEA:13509]
  alpha-D-glucosamine 1-phosphate + acetyl-CoA = N-acetyl-alpha-D-glucosamine 1-phosphate + CoA + H(+) [RHEA:13725]

Pathway: UDP-N-acetyl-alpha-D-glucosamine biosynthesis (nucleotide-sugar biosynthesis) in Bartonella callosciuri.
